# ABC transporters - Francisella persica
KEGG pathway fper02010
Organism: Francisella persica (Prokaryotes > Bacteria > other Gammaproteobacteria > Francisella)
Derived from the reference map by orthology, which does not show that the pathway is active here.
Class: Environmental Information Processing > Membrane transport

[Interactions and regulation (reference wiring, genes placed by orthology)]
  Lipopolysaccharide is linked to the complex of ACH24_00890 [wzt] + ACH24_00885 [wzm] (relation type not given).
  Lipoprotein is linked to the complex of ACH24_01495 [lolD] + ACH24_01490 [lolC_E_F] (relation type not given).
  Putrescine is linked to the complex of ACH24_02990 [potI] + ACH24_02980 [potG] + ACH24_01785 [potF] + ACH24_02985 [potH] (relation type not given).
  Lipopolysaccharide is linked to the complex of ACH24_02425 [lptB] + ACH24_03075 [lptG] + ACH24_03070 [lptF] (relation type not given).
  Phospholipid is linked to the complex of ACH24_04310 [mlaF]/ACH24_04995 [mlaF] + ACH24_04305 [mlaE]/ACH24_05000 [mlaE] + ACH24_05010 [mlaC] + ACH24_04315 [mlaD]/ACH24_05005 [mlaD] + ACH24_05015 [mlaB] (relation type not given).

[Genes]
  ACH24_01785: putrescine/spermidine ABC transporter substrate-binding protein [K11073]
  ACH24_02990: spermidine/putrescine ABC transporter permease [K11074]
  ACH24_02985: spermidine/putrescine ABC transporter permease [K11075]
  ACH24_02980: transporter [K11076; EC 7.6.2.16]
  ACH24_05010: membrane protein [K07323]
  ACH24_04315: mammalian cell entry protein [K02067]
  ACH24_05005: ABC transporter substrate-binding protein [K02067]
  ACH24_04305: ABC transporter permease [K02066]
  ACH24_05000: ABC transporter permease [K02066]
  ACH24_05015: hypothetical protein [K07122]
  ACH24_04310: ABC transporter ATP-binding protein [K02065]
  ACH24_04995: ABC transporter ATP-binding protein [K02065]
  ACH24_00885: teichoic acid ABC transporter permease [K09690]
  ACH24_00890: hypothetical protein [K09691; EC 7.5.2.14]
  ACH24_01490: cell division protein FtsX [K09808]
  ACH24_01495: ABC transporter [K09810; EC 7.6.2.-]
  ACH24_03070: permease [K07091]
  ACH24_03075: permease [K11720]
  ACH24_02425: sugar ABC transporter ATP-binding protein [K06861; EC 7.5.2.5]
  ACH24_00070: lipid transporter ATP-binding/permease [K11085; EC 7.5.2.6]
  ACH24_03155: cysteine ABC transporter ATP-binding protein [K16012]
  ACH24_03150: cysteine ABC transporter ATP-binding protein [K16013]
